# Valine, leucine and isoleucine degradation - Anoxybacillus sp. PDR2
KEGG pathway and00280
Organism: Anoxybacillus sp. PDR2 (Prokaryotes > Bacteria > Bacilli > Anoxybacillus)
Genes are placed on KEGG's reference pathway by orthology. The organism may not use every step.
Class: Metabolism > Amino acid metabolism

Leucine degradation, leucine => acetoacetate + acetyl-CoA (module M00036, partly present):
Step 1: L-Leucine <=> 4-Methyl-2-oxopentanoate. L-Leucine + 2-Oxoglutarate <=> 4-Methyl-2-oxopentanoate + L-Glutamate (R01090, EC 2.6.1.42). Catalysed by branched-chain amino acid aminotransferase: ilvE (GRQ40_14155).
Step 2: 4-Methyl-2-oxopentanoate + Enzyme N6-(lipoyl)lysine => [Dihydrolipoyllysine-residue (2-methylpropanoyl)transferase] S-(3-methylbutanoyl)dihydrolipoyllysine. 4-Methyl-2-oxopentanoate + Thiamin diphosphate <=> 3-Methyl-1-hydroxybutyl-ThPP + CO2 (R07601, EC 1.2.4.4). Catalysed by 2-oxoisovalerate dehydrogenase E1 component subunit alpha: pdhA (GRQ40_10585), GRQ40_12550; 2-oxoisovalerate dehydrogenase E1 component subunit beta: GRQ40_10580, GRQ40_12545. Then: 3-Methyl-1-hydroxybutyl-ThPP + Enzyme N6-(lipoyl)lysine <=> [Dihydrolipoyllysine-residue (2-methylpropanoyl)transferase] S-(3-methylbutanoyl)dihydrolipoyllysine + Thiamin diphosphate (R07602, EC 1.2.4.4). Catalysed by 2-oxoisovalerate dehydrogenase E1 component subunit alpha: pdhA, GRQ40_12550; 2-oxoisovalerate dehydrogenase E1 component subunit beta: GRQ40_10580, GRQ40_12545.
Step 3: [Dihydrolipoyllysine-residue (2-methylpropanoyl)transferase] S-(3-methylbutanoyl)dihydrolipoyllysine => 3-Methylbutanoyl-CoA + Enzyme N6-(dihydrolipoyl)lysine. 3-Methylbutanoyl-CoA + Enzyme N6-(dihydrolipoyl)lysine <=> CoA + [Dihydrolipoyllysine-residue (2-methylpropanoyl)transferase] S-(3-methylbutanoyl)dihydrolipoyllysine (R04097, EC 2.3.1.168). Catalysed by 2-oxoisovalerate dehydrogenase E2 component (dihydrolipoyl transacylase): GRQ40_10575, GRQ40_12540.
Step 4: Enzyme N6-(dihydrolipoyl)lysine => Enzyme N6-(lipoyl)lysine. Enzyme N6-(dihydrolipoyl)lysine + NAD+ <=> Enzyme N6-(lipoyl)lysine + NADH + H+ (R07618, EC 1.8.1.4). Catalysed by dihydrolipoyl dehydrogenase: lpdA (GRQ40_04860), lpdA (GRQ40_05915), lpdA (GRQ40_10570), lpdA (GRQ40_12555).
Step 5: From the product of step 3: 3-Methylbutanoyl-CoA => 3-Methylcrotonyl-CoA. 3-Methylbutanoyl-CoA + FAD <=> 3-Methylcrotonyl-CoA + FADH2 (R04095, EC 1.3.8.7). Catalysed by acyl-CoA dehydrogenase: GRQ40_07265.
Step 6: 3-Methylcrotonyl-CoA => 3-Methylglutaconyl-CoA. Reaction R04138. No gene is listed for this step.
Step 7: 3-Methylglutaconyl-CoA <=> (S)-3-Hydroxy-3-methylglutaryl-CoA. Reaction R02085. No gene is listed for this step.
Step 8: (S)-3-Hydroxy-3-methylglutaryl-CoA => Acetoacetate. (S)-3-Hydroxy-3-methylglutaryl-CoA <=> Acetyl-CoA + Acetoacetate (R01360, EC 4.1.3.4). Catalysed by hydroxymethylglutaryl-CoA lyase: GRQ40_09710, GRQ40_10855.

Propanoyl-CoA metabolism, propanoyl-CoA => succinyl-CoA (module M00741, partly present):
Step 1: Propanoyl-CoA => (S)-Methylmalonyl-CoA. ATP + Propanoyl-CoA + HCO3- <=> ADP + Orthophosphate + (S)-Methylmalonyl-CoA (R01859, EC 6.4.1.3). Catalysed by propionyl-CoA carboxylase beta subunit: GRQ40_12465.
Step 2: (S)-Methylmalonyl-CoA <=> (R)-Methylmalonyl-CoA. (R)-Methylmalonyl-CoA <=> (S)-Methylmalonyl-CoA (R02765, EC 5.1.99.1). Catalysed by methylmalonyl-CoA/ethylmalonyl-CoA epimerase: mce (GRQ40_12470).
Step 3: (R)-Methylmalonyl-CoA <=> Succinyl-CoA (R00833, EC 5.4.99.2). Catalysed by methylmalonyl-CoA mutase: scpA (GRQ40_12530), GRQ40_12535.

Further reactions:
  L-Leucine <=> 4-Methyl-2-oxopentanoate. L-Leucine + H2O + NAD+ <=> 4-Methyl-2-oxopentanoate + Ammonia + NADH + H+ (R01088, EC 1.4.1.9). Catalysed by leucine dehydrogenase: GRQ40_12565.
  3-Methyl-2-oxobutanoic acid + Thiamin diphosphate => 2-Methyl-1-hydroxypropyl-ThPP. 3-Methyl-2-oxobutanoic acid + Thiamin diphosphate <=> 2-Methyl-1-hydroxypropyl-ThPP + CO2 (R07599, EC 1.2.4.4). Catalysed by 2-oxoisovalerate dehydrogenase E1 component subunit alpha: pdhA, GRQ40_12550; 2-oxoisovalerate dehydrogenase E1 component subunit beta: GRQ40_10580, GRQ40_12545.
  2-Methyl-1-hydroxypropyl-ThPP + Enzyme N6-(lipoyl)lysine <=> [Dihydrolipoyllysine-residue (2-methylpropanoyl)transferase] S-(2-methylpropanoyl)dihydrolipoyllysine + Thiamin diphosphate (R07600, EC 1.2.4.4). Catalysed by 2-oxoisovalerate dehydrogenase E1 component subunit alpha: pdhA, GRQ40_12550; 2-oxoisovalerate dehydrogenase E1 component subunit beta: GRQ40_10580, GRQ40_12545.
  (S)-3-Methyl-2-oxopentanoic acid + Thiamin diphosphate => 2-Methyl-1-hydroxybutyl-ThPP. (S)-3-Methyl-2-oxopentanoic acid + Thiamin diphosphate <=> 2-Methyl-1-hydroxybutyl-ThPP + CO2 (R07603, EC 1.2.4.4). Catalysed by 2-oxoisovalerate dehydrogenase E1 component subunit alpha: pdhA, GRQ40_12550; 2-oxoisovalerate dehydrogenase E1 component subunit beta: GRQ40_10580, GRQ40_12545.
  Enzyme N6-(lipoyl)lysine + 2-Methyl-1-hydroxybutyl-ThPP => [Dihydrolipoyllysine-residue (2-methylpropanoyl)transferase] S-(2-methylbutanoyl)dihydrolipoyllysine + Thiamin diphosphate. 2-Methyl-1-hydroxybutyl-ThPP + Enzyme N6-(lipoyl)lysine <=> [Dihydrolipoyllysine-residue (2-methylpropanoyl)transferase] S-(2-methylbutanoyl)dihydrolipoyllysine + Thiamin diphosphate (R07604, EC 1.2.4.4). Catalysed by 2-oxoisovalerate dehydrogenase E1 component subunit alpha: pdhA, GRQ40_12550; 2-oxoisovalerate dehydrogenase E1 component subunit beta: GRQ40_10580, GRQ40_12545.
  [Dihydrolipoyllysine-residue (2-methylpropanoyl)transferase] S-(2-methylbutanoyl)dihydrolipoyllysine => (S)-2-Methylbutanoyl-CoA + Enzyme N6-(dihydrolipoyl)lysine. (S)-2-Methylbutanoyl-CoA + Enzyme N6-(dihydrolipoyl)lysine <=> CoA + [Dihydrolipoyllysine-residue (2-methylpropanoyl)transferase] S-(2-methylbutanoyl)dihydrolipoyllysine (R03174, EC 2.3.1.168). Catalysed by 2-oxoisovalerate dehydrogenase E2 component (dihydrolipoyl transacylase): GRQ40_10575, GRQ40_12540.
  (S)-2-Methylbutanoyl-CoA => 2-Methylbut-2-enoyl-CoA. (S)-2-Methylbutanoyl-CoA + Acceptor <=> 2-Methylbut-2-enoyl-CoA + Reduced acceptor (R03172, EC 1.3.8.1, 1.3.8.7). Catalysed by butyryl-CoA dehydrogenase: GRQ40_17770; acyl-CoA dehydrogenase: GRQ40_07265.
  2-Methylbut-2-enoyl-CoA => (2S,3S)-3-Hydroxy-2-methylbutanoyl-CoA. (2S,3S)-3-Hydroxy-2-methylbutanoyl-CoA <=> 2-Methylbut-2-enoyl-CoA + H2O (R04204, EC 4.2.1.17). Catalysed by enoyl-CoA hydratase: GRQ40_10645.
  2-Methylacetoacetyl-CoA => Propanoyl-CoA + Acetyl-CoA. Propanoyl-CoA + Acetyl-CoA <=> CoA + 2-Methylacetoacetyl-CoA (R00927, EC 2.3.1.16). Catalysed by acetyl-CoA acyltransferase: GRQ40_07285, GRQ40_15815.
  Acetyl-CoA <=> Acetoacetyl-CoA. 2 Acetyl-CoA <=> CoA + Acetoacetyl-CoA (R00238, EC 2.3.1.16, 2.3.1.9). Catalysed by acetyl-CoA C-acetyltransferase: GRQ40_17785; acetyl-CoA acyltransferase: GRQ40_07285, GRQ40_15815.
  [Dihydrolipoyllysine-residue (2-methylpropanoyl)transferase] S-(2-methylpropanoyl)dihydrolipoyllysine => 2-Methylpropanoyl-CoA + Enzyme N6-(dihydrolipoyl)lysine. 2-Methylpropanoyl-CoA + Enzyme N6-(dihydrolipoyl)lysine <=> CoA + [Dihydrolipoyllysine-residue (2-methylpropanoyl)transferase] S-(2-methylpropanoyl)dihydrolipoyllysine (R02662, EC 2.3.1.168). Catalysed by 2-oxoisovalerate dehydrogenase E2 component (dihydrolipoyl transacylase): GRQ40_10575, GRQ40_12540.
  2-Methylpropanoyl-CoA => 2-Methylprop-2-enoyl-CoA. 2-Methylpropanoyl-CoA + Acceptor <=> 2-Methylprop-2-enoyl-CoA + Reduced acceptor (R02661, EC 1.3.8.1, 1.3.8.7). Catalysed by butyryl-CoA dehydrogenase: GRQ40_17770; acyl-CoA dehydrogenase: GRQ40_07265.
  2-Methylprop-2-enoyl-CoA => (S)-3-Hydroxyisobutyryl-CoA. 2-Methylprop-2-enoyl-CoA + H2O <=> (S)-3-Hydroxyisobutyryl-CoA (R04224, EC 4.2.1.17). Catalysed by enoyl-CoA hydratase: GRQ40_10645.
  (S)-Methylmalonate semialdehyde => Methylmalonate. (S)-Methylmalonate semialdehyde + NAD+ + H2O <=> Methylmalonate + NADH + H+ (R03869, EC 1.2.1.3). Catalysed by aldehyde dehydrogenase (NAD+): GRQ40_10635.
  3-Methylcrotonyl-CoA <=> 3-Hydroxyisovaleryl-CoA. 3-Hydroxyisovaleryl-CoA <=> 3-Methylcrotonyl-CoA + H2O (R04137, EC 4.2.1.17). Catalysed by enoyl-CoA hydratase: GRQ40_10645.
  Acetoacetate => Acetoacetyl-CoA. ATP + Acetoacetate + CoA <=> AMP + Diphosphate + Acetoacetyl-CoA (R01357, EC 6.2.1.16). Catalysed by acetoacetyl-CoA synthetase: GRQ40_10450.
  L-Valine <=> 3-Methyl-2-oxobutanoic acid. L-Valine + 2-Oxoglutarate <=> 3-Methyl-2-oxobutanoic acid + L-Glutamate (R01214, EC 2.6.1.42). Catalysed by branched-chain amino acid aminotransferase: ilvE.
  L-Valine <=> 3-Methyl-2-oxobutanoic acid. L-Valine + H2O + NAD+ <=> 3-Methyl-2-oxobutanoic acid + Ammonia + NADH + H+ (R01434, EC 1.4.1.9). Catalysed by leucine dehydrogenase: GRQ40_12565.
  2-Methyl-3-oxopropanoate => Propanoyl-CoA. 2-Methyl-3-oxopropanoate + CoA + NAD+ <=> Propanoyl-CoA + CO2 + NADH + H+ (R00922, EC 1.2.1.27). Catalysed by malonate-semialdehyde dehydrogenase (acetylating) / methylmalonate-semialdehyde dehydrogenase: mmsA (GRQ40_07845), mmsA (GRQ40_11105).
  L-Isoleucine => (S)-3-Methyl-2-oxopentanoic acid. L-Isoleucine + H2O + Oxygen <=> (S)-3-Methyl-2-oxopentanoic acid + Ammonia + Hydrogen peroxide (R02197, EC 1.4.3.2). Catalysed by L-amino-acid oxidase: GRQ40_11440.
  L-Isoleucine <=> (S)-3-Methyl-2-oxopentanoic acid. L-Isoleucine + 2-Oxoglutarate <=> (S)-3-Methyl-2-oxopentanoic acid + L-Glutamate (R02199, EC 2.6.1.42). Catalysed by branched-chain amino acid aminotransferase: ilvE.
